Histidine biosynthesis in Candidatus Nucleicultrix amoebiphila FS5

Genome GCF_002117145.1 (Alphaproteobacteria); 4 of 11 orthologous groups present.

- PrsA, Phosphoribosylpyrophosphate synthetase (COG0462; EC 2.7.6.1): GQ61_RS03735 (WP_085784033.1, 310 aa)
  D-ribose 5-phosphate + ATP = 5-phospho-alpha-D-ribose 1-diphosphate + AMP + H(+)
- HisF, Imidazole glycerol-phosphate, synthase subunit (COG0107; EC 4.3.2.10): GQ61_RS06630 (WP_085784572.1, 249 aa)
  5-[(5-phospho-1-deoxy-D-ribulos-1-ylimino)methylamino]-1-(5-phospho-beta-D-ribosyl)imidazole-4-carboxamide + L-glutamine = D-erythro-1-(imidazol-4-yl)glycerol 3-phosphate + 5-amino-1-(5-phospho-beta-D-ribosyl)imidazole-4-carboxamide + L-glutamate + H(+)
- HisH, Imidazole glycerol-phosphate synthase, glutamine amidotransferase subunit (COG0118; EC 4.3.2.10): GQ61_RS06625 (WP_198157299.1, 207 aa)
  5-[(5-phospho-1-deoxy-D-ribulos-1-ylimino)methylamino]-1-(5-phospho-beta-D-ribosyl)imidazole-4-carboxamide + L-glutamine = D-erythro-1-(imidazol-4-yl)glycerol 3-phosphate + 5-amino-1-(5-phospho-beta-D-ribosyl)imidazole-4-carboxamide + L-glutamate + H(+)
- HisB1/GmhB, Histidinol phosphatase, HAD superfamily (COG0241; EC 3.1.3.15): GQ61_RS06910 (WP_085784626.1, 181 aa)
  L-histidinol phosphate + H2O = L-histidinol + phosphate
Not found in this genome: HisG (COG0040), HisI2 (COG0140), HisI1 (COG0139), HisA (COG0106), HisB2 (COG0131), HIS2 (COG1387), HisD (COG0141)
